Chorismate biosynthesis in Thermoanaerobacter pseudethanolicus ATCC 33223

Class: Metabolic intermediate biosynthesis. Proteins placed by automatic annotation (unreviewed entries).

Sub-pathway: chorismate from D-erythrose 4-phosphate and phosphoenolpyruvate
Step 4 of 7: shikimate dehydrogenase (NADP(+)) (EC 1.1.1.25); quinate/shikimate dehydrogenase [NAD(P)(+)] (EC 1.1.1.282); quinate/shikimate dehydrogenase (NAD(+)) (EC 1.1.1.24). Genes: aroE (Teth39_1066, B0K9A8)
  shikimate + NADP(+) = 3-dehydroshikimate + NADPH + H(+) [RHEA:17737]
  L-quinate + NAD(+) = 3-dehydroquinate + NADH + H(+) [RHEA:22364]
  shikimate + NAD(+) = 3-dehydroshikimate + NADH + H(+) [RHEA:17741]
